Nucleotide interconversion in Lysinibacillus fusiformis ZC1
Subsystem of AGORA2 Lysinibacillus fusiformis ZC1, a genome-scale metabolic model of Lysinibacillus fusiformis ZC1, version 2.01. It holds 73 reactions and 63 genes.
Reactions are grouped by the subsystem they have in other AGORA2 strains.

- 2,3-cyclic UMP(1-) + H2O => 3-UMP(2-) + H+ in the cytoplasm. 2,3-Cyclic UMP 3-nucleotidohydrolase (EC 3.1.4.16), encoded by WP_004232712.1 or WP_004231977.1 or BFZC1_RS18675.
- 2,3-Cyclic CMP + H2O => 3-cmp + H+ in the cytoplasm. 2,3-Cyclic CMP 3-nucleotidohydrolase (EC 3.1.4.16), encoded by BFZC1_RS18675 or WP_004231977.1 or WP_004232712.1.
- 2,3-Cyclic AMP + H2O => 3-AMP(2-) + H+ in the cytoplasm. 2,3-Cyclic AMP 3-nucleotidohydrolase (EC 3.1.4.16), encoded by BFZC1_RS18675 or WP_004231977.1 or WP_004232712.1.
- 2,3-Cyclic GMP + H2O => 3-GMP + H+ in the cytoplasm. 2,3-Cyclic GMP 3-nucleotidohydrolase (EC 3.1.4.16), encoded by BFZC1_RS18675 or WP_004232712.1 or WP_004231977.1.
- AMP + ATP <=> 2 ADP in the cytoplasm. Adenylate Kinase (EC 2.7.4.3), encoded by 714961.3.4496_17.peg.
- AMP + GTP <=> ADP + GDP in the cytoplasm. Adentylate Kinase (GTP) (EC 2.7.4.10, 2.7.4.4), encoded by 714961.3.4496_17.peg.
- ATP => 3,5-cyclic AMP(1-) + Diphosphate in the cytoplasm. Adenylate Cyclase (EC 4.6.1.1), encoded by BFZC1_RS09365 or BFZC1_RS07515 or BFZC1_RS22315 or BFZC1_RS22315 or BFZC1_RS07515 or BFZC1_RS09365.
- ADPribose + H2O => AMP + 2 H+ + alpha-D-Ribose 5-phosphate in the cytoplasm. ADPribose Diphosphatase (EC 3.6.1.13), encoded by WP_004228319.1 or WP_004233802.1 or BFZC1_RS19160 or WP_004232168.1 or BFZC1_RS22425.
- 5-adenylyl sulfate(2-) + ATP => ADP + H+ + Phosphoadenosine phosphosulfate in the cytoplasm. Adenylyl-Sulfate Kinase (EC 2.7.1.25), encoded by 714961.3.1979.peg.
- H2O + adenosine 3,5-bismonophosphate(4-) => AMP + phosphate in the cytoplasm. 3, 5-Bisphosphate Nucleotidase (EC 3.1.3.7, 3.1.3.97), no gene assigned.
- ATP + Cytidine => ADP + CMP + H+ in the cytoplasm. ATPcytidine 5-Phosphotransferase (EC 2.7.1.213, 2.7.1.48), encoded by BFZC1_RS06455 or BFZC1_RS17970 or WP_004226858.1.
- Cytidine + GTP => CMP + GDP + H+ in the cytoplasm. cytidine kinase (GTP) (EC 2.7.1.213, 2.7.1.48), encoded by BFZC1_RS06455 or BFZC1_RS17970 or WP_004226858.1.
- ATP + CMP <=> ADP + CDP in the cytoplasm. Cytidylate Kinase (CMP) (EC 2.7.4.14, 2.7.4.25), encoded by BFZC1_RS20110 or WP_004232599.1.
- AMP + CTP <=> ADP + CDP in the cytoplasm. adenylate kinase (CTP), encoded by 714961.3.4496_17.peg.
- ATP + CDP <=> ADP + CTP in the cytoplasm. Nucleoside-Diphosphate Kinase (ATP:CDP) (EC 2.7.4.6), encoded by BFZC1_RS20175 or WP_004232627.1.
- CDP + Reduced thioredoxin => dCDP + H2O + Oxidized thioredoxin in the cytoplasm. Ribonucleoside-Diphosphate Reductase (CDP) (EC 1.17.4.1), encoded by BFZC1_RS12845 and unknown gene and BFZC1_RS12850.
- AMP + dCTP <=> ADP + dCDP in the cytoplasm. adenylate kinase (dCTP), encoded by 714961.3.4496_17.peg.
- ATP + dCMP <=> ADP + dCDP in the cytoplasm. Cytidylate Kinase (dCMP) (EC 2.7.4.13, 2.7.4.14, 2.7.4.25), encoded by BFZC1_RS20110 or WP_004232599.1.
- ATP + dCDP <=> ADP + dCTP in the cytoplasm. Nucleoside-Diphosphate Kinase (ATP:dCDP) (EC 2.7.4.6), encoded by BFZC1_RS20175 or WP_004232627.1.
- ATP + Deoxyuridine => ADP + dUMP + H+ in the cytoplasm. Deoxyuridine Kinase (ATP:Deoxyuridine) (EC 2.7.1.145, 2.7.1.21), encoded by WP_004269458.1 or BFZC1_RS17330 or WP_004228371.1.
- dUMP + 5,10-Methylenetetrahydrofolate => 7,8-Dihydrofolate + dTMP in the cytoplasm. Thymidylate Synthase (EC 2.1.1.45), encoded by 714961.3.2828_20.peg.
- ATP + dTMP => ADP + dTDP in the cytoplasm. DTMP Kinase (EC 2.7.4.12, 2.7.4.13, 2.7.4.9), encoded by BFZC1_RS11420 or WP_004229232.1.
- AMP + dTTP <=> ADP + dTDP in the cytoplasm. adenylate kinase (dTTP), encoded by 714961.3.4496_17.peg.
- ATP + dTDP <=> ADP + dTTP in the cytoplasm. Nucleoside-Diphosphate Kinase (ATP:dTDP) (EC 2.7.4.6), encoded by BFZC1_RS20175 or WP_004232627.1.
- ATP + dUMP <=> ADP + dUDP in the cytoplasm. ATP:dUMP Phosphotransferase (EC 3.2.1.18), encoded by WP_004227379.1 or BFZC1_RS07395 or WP_004229232.1.
- AMP + dUTP <=> ADP + dUDP in the cytoplasm. adenylate kinase (dUTP), encoded by 714961.3.4496_17.peg.
- ATP + dUDP <=> ADP + dUTP in the cytoplasm. Nucleoside-Diphosphate Kinase (ATP:dUDP) (EC 2.7.4.6), encoded by BFZC1_RS20175 or WP_004232627.1.
- Deoxyuridine + phosphate <=> 2-Deoxy-D-ribose 1-phosphate + uracil in the cytoplasm. Deoxyuridine Phosphorylase (EC 2.4.2.1, 2.4.2.2, 2.4.2.3, 2.4.2.4), encoded by BFZC1_RS19560 or BFZC1_RS13575 or BFZC1_RS19185 or WP_004232179.1 or WP_004230212.1 or WP_004230004.1.
- H2O + Inosine => Hypoxanthine + D-ribose in the cytoplasm. Inosine hydrolase (EC 3.2.2.8), encoded by BFZC1_RS13020 or WP_004226269.1.
- ATP + GDP <=> ADP + GTP in the cytoplasm. Nucleoside-Diphosphate Kinase (ATP:GDP) (EC 2.7.4.6), encoded by BFZC1_RS20175 or WP_004232627.1.
- ATP + dIDP <=> ADP + dITP(4-) in the cytoplasm. Nucleoside-Diphosphate Kinase (ATP:DIDP) (EC 2.7.4.6), encoded by WP_004232627.1.
- ATP + UDP <=> ADP + UTP in the cytoplasm. Nucleoside-Diphosphate Kinase (ATP:UDP) (EC 2.7.4.6), encoded by 714961.3.4111_16.peg.
- ATP + Ammonium + UTP => ADP + CTP + 2 H+ + phosphate in the cytoplasm. CTP Synthase (NH3) (EC 6.3.4.2), encoded by BFZC1_RS17255 or BFZC1_RS16790 or WP_004231366.1.
- Cytidine + UTP => CMP + H+ + UDP in the cytoplasm. UTPcytidine 5-phosphotransferase (EC 2.7.1.48), encoded by BFZC1_RS06455 or BFZC1_RS17970 or WP_004226858.1.
- AMP + UTP <=> ADP + UDP in the cytoplasm. Uridine triphosphate:AMP phosphotransferase (EC 2.7.4.10), encoded by 714961.3.4496_17.peg.
- ATP + Nucleoside phosphate <=> ADP + Nucleoside diphosphate in the cytoplasm. ATP:nucleoside-phosphate phosphotransferase, encoded by BFZC1_RS07395 or WP_004227379.1.
- H2O + Nucleoside triphosphate <=> H+ + Nucleoside diphosphate + phosphate in the cytoplasm. NTP phosphohydrolase, encoded by WP_004226443.1.
- AMP + H2O => Adenosine + phosphate in the cytoplasm. 5-Nucleotidase (AMP) (EC 3.1.3.5), encoded by BFZC1_RS20345 or BFZC1_RS08425.
- Adenosine + ATP => ADP + AMP + H+ in the cytoplasm. Adenosine Kinase (EC 2.7.1.20, 2.7.1.74), encoded by WP_004226271.1 or BFZC1_RS05325.
- Adenosine + phosphate <=> Adenine + alpha-D-Ribose 1-phosphate in the cytoplasm. Purine-Nucleoside Phosphorylase (Adenosine) (EC 2.4.2.1), encoded by BFZC1_RS19560 or BFZC1_RS13575 or WP_004230212.1 or WP_004230004.1.
- Adenine + H2O + H+ => Hypoxanthine + Ammonium in the cytoplasm. adenine deaminase (EC 3.5.4.2), encoded by WP_004230685.1 or BFZC1_RS04255 or BFZC1_RS15100 or WP_004225722.1.
- phosphate + xanthosine <=> alpha-D-Ribose 1-phosphate + Xanthine in the cytoplasm. Purine-Nucleoside Phosphorylase (Xanthosine) (EC 2.4.2.-, 2.4.2.1), encoded by BFZC1_RS13575 or BFZC1_RS19560 or WP_004230212.1 or WP_004230004.1.
- ADP + Reduced thioredoxin => dADP + H2O + Oxidized thioredoxin in the cytoplasm. Ribonucleoside-Diphosphate Reductase (ADP) (EC 1.17.4.1), encoded by BFZC1_RS12845 and unknown gene and BFZC1_RS12850.
- AMP + dATP <=> ADP + dADP in the cytoplasm. adenylate kinase (dATP), encoded by 714961.3.4496_17.peg.
- dATP + GMP <=> dADP + GDP in the cytoplasm. guanylate kinase (GMPdATP) (EC 2.7.4.8), encoded by BFZC1_RS07395 or WP_004227379.1.
- ATP + dADP <=> ADP + dATP in the cytoplasm. Nucleoside-Diphosphate Kinase (ATP:dADP) (EC 2.7.4.6), encoded by BFZC1_RS20175 or WP_004232627.1.
- ATP + dAMP(2-) <=> ADP + dADP in the cytoplasm. ATP:AMP Phosphotransferase Ec:2.7.4.11, encoded by WP_004233689.1 or BFZC1_RS22250.
- GDP + Reduced thioredoxin => dGDP + H2O + Oxidized thioredoxin in the cytoplasm. Ribonucleoside-Diphosphate Reductase (GDP) (EC 1.17.4.1), encoded by BFZC1_RS12850 and BFZC1_RS12845 and unknown gene.
- AMP + dGTP <=> ADP + dGDP in the cytoplasm. adenylate kinase (dGTP), encoded by 714961.3.4496_17.peg.
- ATP + dGMP <=> ADP + dGDP in the cytoplasm. Deoxyguanylate Kinase (dGMP:ATP) (EC 2.7.4.12, 2.7.4.13, 2.7.4.8), encoded by WP_004227379.1 or BFZC1_RS07395 or WP_004227379.1 or BFZC1_RS07395.
- ATP + dGDP <=> ADP + dGTP in the cytoplasm. Nucleoside-Diphosphate Kinase (ATP:dGDP) (EC 2.7.4.6), encoded by BFZC1_RS20175 or WP_004232627.1.
- dGTP + H2O => Deoxyguanosine + triphosphate(5-) in the cytoplasm. Nucleoside triphosphate tripolyhydrolase (EC 3.1.5.1), encoded by BFZC1_RS07990.
- ATP + Deoxyguanosine => ADP + dGMP + H+ in the cytoplasm. ATP:Deoxyguanosine 5-Phosphotransferase (EC 2.7.1.113), encoded by ((WP_004233969.1 or BFZC1_RS22820) and BFZC1_RS22815) or BFZC1_RS22820 or WP_004233969.1.
- dGMP + H2O => Deoxyguanosine + phosphate in the cytoplasm. 5-Nucleotidase (dGMP) (EC 3.1.3.5, 3.1.3.89), encoded by BFZC1_RS08425 or BFZC1_RS20345.
- AMP + triphosphate(5-) <=> ADP + Diphosphate in the cytoplasm. adenylate kinase (Inorganic triphosphate) (EC 2.7.4.3), encoded by WP_004233689.1 or BFZC1_RS22250.
- Reduced thioredoxin + UDP => dUDP + H2O + Oxidized thioredoxin in the cytoplasm. Ribonucleoside-Diphosphate Reductase (UDP) (EC 1.17.4.1), encoded by BFZC1_RS12850 and BFZC1_RS12845 and unknown gene.
- ATP + Thymidine => ADP + dTMP + H+ in the cytoplasm. Thymidine Kinase (ATP:Thymidine) (EC 2.7.1.145, 2.7.1.21), encoded by BFZC1_RS17330 or WP_004269458.1 or WP_004228371.1.
- ATP + UMP <=> ADP + UDP in the cytoplasm. UMP Kinase (EC 2.7.4.14, 2.7.4.22, 2.7.4.4), encoded by BFZC1_RS22250 or WP_004233689.1 or WP_004227379.1 or BFZC1_RS07395.
- L-aspartate + GTP + IMP => N6-(1,2-Dicarboxyethyl)-AMP + GDP + 2 H+ + phosphate in the cytoplasm. Adenylosuccinate Synthase (EC 6.3.4.4), encoded by 714961.3.4339.peg.
- Cytidine + ITP(3-) => CMP + H+ + IDP(3-) in the cytoplasm. ITPcytidine 5-phosphotransferase (EC 2.7.4.14), encoded by BFZC1_RS20110 or WP_004232599.1.
- ATP + IDP(3-) <=> ADP + ITP(3-) in the cytoplasm. Nucleoside-Diphosphate Kinase (ATP:IDP) (EC 2.7.4.6), encoded by BFZC1_RS20175 or WP_004232627.1.
- 2-deoxyadenosine + H2O + H+ => Deoxyinosine + Ammonium in the cytoplasm. Deoxyadenosine Deaminase (EC 3.5.4.4), encoded by WP_004232729.1.
- ATP + 2-deoxyadenosine => ADP + dAMP(2-) + H+ in the cytoplasm. Deoxyadenosine Kinase (EC 2.7.1.145, 2.7.1.74, 2.7.1.76), encoded by BFZC1_RS22815 and (WP_004233969.1 or BFZC1_RS22820).
- dAMP(2-) + H2O => 2-deoxyadenosine + phosphate in the cytoplasm. 5-Nucleotidase (dAMP) (EC 3.1.3.5, 3.1.3.89), encoded by BFZC1_RS08425 or BFZC1_RS20345.
- ATP + GMP <=> ADP + GDP in the cytoplasm. Guanylate Kinase (GMP:ATP) (EC 2.7.4.8), encoded by BFZC1_RS07395 or WP_004227379.1 or BFZC1_RS07395 or WP_004227379.1.
- GMP + 2 H+ + NADPH => IMP + NADP+ + Ammonium in the cytoplasm. GMP Reductase (EC 1.7.1.7), encoded by 714961.3.4397.peg.
- H2O + IMP + NAD+ => H+ + NADH + Xanthosine 5-phosphate in the cytoplasm. IMP Dehydrogenase (EC 1.1.1.205), encoded by 714961.3.3020_19.peg.
- ATP + L-glutamine + H2O + Xanthosine 5-phosphate => AMP + L-glutamate + GMP + 2 H+ + Diphosphate in the cytoplasm. GMP Synthase (EC 6.3.5.2), encoded by 714961.3.4624_17.peg.
- GMP + H2O => Guanosine + phosphate in the cytoplasm. 5-Nucleotidase (GMP) (EC 3.1.3.5), encoded by BFZC1_RS20345 or BFZC1_RS08425.
- Guanosine + H2O => Guanine + D-ribose in the cytoplasm. Guanosine ribohydrolase (EC 3.2.2.1), encoded by BFZC1_RS13020.
- Guanosine + H2O + H+ <=> Ammonium + xanthosine in the cytoplasm. Guanosine Aminohydrolase (EC 3.5.4.15), encoded by BFZC1_RS08775.
- H2O + xanthosine => D-ribose + Xanthine in the cytoplasm. Xanthosine hydrolase (EC 3.2.2.8), encoded by BFZC1_RS13020.
- H2O + Xanthosine 5-phosphate => phosphate + xanthosine in the cytoplasm. 5-Nucleotidase (XMP) (EC 3.1.3.5), encoded by BFZC1_RS08425 or BFZC1_RS20345.